Organism: Canis familiaris

Inferred computationally, by protein orthology, from the curated human pathway; names of forms and residue numbers follow that pathway's proteins.

Steps, following the curated links (steps without a link are placed after those that make their inputs):

Step 1. cAMP activates EPAC1
Reaction: cAMP [cytosol] + RAPGEF3 [plasma membrane] => RAPGEF3:cAMP complex [plasma membrane]
Catalyst: RAPGEF3 [plasma membrane], cAMP binding
Where:
  cAMP = 3',5'-cyclic AMP(1-)
  RAPGEF3:cAMP complex = complex of cAMP, RAPGEF3
PMID: 18202100, 16973695, 11071853, 16613879, 17306374, 15569269, 12496249, 12401793
Leads to: step 3

Step 2. cAMP activates EPAC2
Reaction: 2 cAMP [cytosol] + RAPGEF4 [plasma membrane] => RAPGEF4:cAMP Complex [plasma membrane]
Catalyst: RAPGEF4 [plasma membrane], cAMP binding
Where:
  RAPGEF4:cAMP Complex = complex of 2 cAMP, RAPGEF4
PMID: 18202100, 16973695, 11071853, 16613879, 17306374, 15569269, 12496249, 12401793
Leads to: step 3

Step 3. RAP1A exchanges GDP for GTP
Reaction: RAP1A:GDP [plasma membrane] + GTP [cytosol] => RAP1A:GTP [plasma membrane] + GDP [cytosol]
Catalyst: Epac1,2:cAMP complex [plasma membrane], guanyl-nucleotide exchange factor activity
Where:
  RAP1A:GDP = complex of RAP1A, GDP
  RAP1A:GTP = complex of RAP1A, GTP
  Epac1,2:cAMP complex = any of RAPGEF3:cAMP complex, RAPGEF4:cAMP Complex
PMID: 15995848, 16973695, 17306374, 15569269

Step 4. GLP1R binds GLP1
Reaction: GLP1R:Heterotrimeric G(s):GDP [plasma membrane] + ArgN-GCG(98-127) [extracellular region] => GLP1:GLP1R:Heterotrimeric G(s):GDP [plasma membrane]
Catalyst: ArgN-GCG(98-127) [extracellular region], receptor ligand activity
Where:
  GLP1R:Heterotrimeric G(s):GDP = complex of GLP1R, G alpha (s):GDP, G-beta:G-gamma (candidates)
  G alpha (s):GDP = complex of GDP, Gs
  Gs = any of GNAS1
  G-beta:G-gamma (candidates) = complex of G-protein beta subunit, G-protein gamma subunit
  G-protein beta subunit = any of GNB3, GNB4, GNB1, GNB2, GNB5
  G-protein gamma subunit = any of GNGT1, GNG13, GNG2, GNG3, GNG4, A0A8I3RYN2, GNG8, GNGT2, LOC119877015, GNG11
  ArgN-GCG(98-127): with L-arginine amide at 127
  GLP1:GLP1R:Heterotrimeric G(s):GDP = complex of GLP-1:GLP-1R, G alpha (s):GDP, G-beta:G-gamma (candidates)
  GLP-1:GLP-1R = complex of GLP1R, ArgN-GCG(98-127)
PMID: 12034449, 8138058, 18287102, 17306374, 15569269, 17444618, 7589461, 8404634, 19861722, 8405712
Follows, from another pathway: Glucagon-like Peptide 1 is secreted from intestinal L cells

Step 5. GLP1R binds GLP1R agonists
Reaction: GLP1R:Heterotrimeric G(s):GDP [plasma membrane] + GLP1R agonists [extracellular region] => GLP1R:GLP1R agonists [plasma membrane]
Where:
  GLP1R agonists = any of AVE-0010 (7387), AC 2993 (1135), NN2211 (1133), NN9535 (9724), dulaglutide (7638), albiglutide (7386)
  GLP1R:GLP1R agonists = complex of GLP1R:Heterotrimeric G(s):GDP, GLP1R agonists
PMID: 18412318, 16386282, 15155141, 26308095, 26371721, 12451146, 28942790

Genes (27): 1133, 1135, 7386, 7387, 7638, 9724, A0A8I3RYN2, GCG, GLP1R, GNAS, GNB1, GNB2, GNB3, GNB4, GNB5, GNG11, GNG13, GNG2, GNG3, GNG4, GNG8, GNGT1, GNGT2, LOC119877015, RAP1A, RAPGEF3, RAPGEF4

Name of the pathway: Glucagon-like Peptide-1 (GLP1) regulates insulin secretion
Reactome R-CFA-381676; GO: positive regulation of insulin secretion (GO:0032024)

Parent pathway: Regulation of insulin secretion

PMID: 11815463, 9914469, 17900700, 15569269, 17306374, 11078440, 8830891, 12475787